XMP biosynthesis via de novo pathway in Pseudarthrobacter equi

Class: Purine metabolism. Proteins placed by automatic annotation (unreviewed entries).

Sub-pathway: XMP from IMP
Step 1 of 1: IMP dehydrogenase (EC 1.1.1.205). Genes: guaB (SAMN04489743_3047, A0A1H2AL61)
  IMP + NAD(+) + H2O = XMP + NADH + H(+) [RHEA:11708]
